spermidine biosynthesis I

Organism: Oryza meridionalis
Source: OmeridionalisCyc enzyme list, placed on PMN pathways by enzyme name (computationally predicted pathway/genome database)

Reactions in order:
1. S-adenosyl-L-methionine + H+ => S-adenosyl 3-(methylsulfanyl)propylamine + CO2 (EC 4.1.1.50; SAMDECARB-RXN)
   enzyme: S-adenosylmethionine decarboxylase, encoded by OMERI02G07420, OMERI02G23380, OMERI05G02740
2. putrescine + S-adenosyl 3-(methylsulfanyl)propylamine => H+ + spermidine + S-methyl-5'-thioadenosine (EC 2.5.1.16; SPERMIDINESYN-RXN)
   enzyme: spermidine synthase, encoded by OMERI06G06930

Genes (4): OMERI02G07420, OMERI02G23380, OMERI05G02740, OMERI06G06930

Identifier: BSUBPOLYAMSYN-PWY
Synonyms: arginine degradation to spermidine; spermidine biosynthesis
Pathway class: Spermidine Biosynthesis
Part of: L-methionine salvage cycle I (bacteria and plants); superpathway of polyamine biosynthesis II; superpathway of polyamine biosynthesis
Linked pathways: putrescine -> putrescine biosynthesis I -> putrescine biosynthesis III; S-adenosyl-L-methionine -> S-adenosyl-L-methionine biosynthesis
Evidence in the reference record: experimental

Summary (from the reference record of this pathway):
General Information: The polyamines (the most common of which are putrescine, spermidine and spermine) are a group of positively charged organic polycations that are involved in many biological processes, including binding to nucleic acids, stabilizing membranes, and stimulating several enzymes. In plants, polyamines have been involved in senescence and morphogenesis [PMID 11537482]. Their specific molecular functions in vivo are however not yet fully understood. putrescine and spermidine are found in all life forms, and spermine is found mostly in eukaryotes. spermidine is formed by the addition of a propylamine moiety to putrescine, catalyzed by an aminopropyltransferase termed spermidine synthase. The propylamine group is transferred from S-adenosyl 3-(methylthio)propylamine, which is produced by the action of the pyruvoyl-containing enzyme adenosylmethionine decarboxylase. The other product of the aminopropyltransferase reaction is S-methyl-5'-thioadenosine (MTA), which is recycled back to L-methionine.
